Biosynthesis of unsaturated fatty acids - Pseudoalteromonas piratica
KEGG pathway pseo01040
Organism: Pseudoalteromonas piratica (Prokaryotes > Bacteria > other Gammaproteobacteria > Pseudoalteromonas)
Projected from a reference pathway through KEGG orthologs, so not all of it need apply to this organism.
Class: Metabolism > Lipid metabolism

Reactions:
Palmitoyl-CoA => Hexadecanoic acid. Palmitoyl-CoA + H2O <=> CoA + Hexadecanoic acid (R01274, EC 3.1.2.2, 3.1.2.20, 3.1.2.-). Catalysed by acyl-CoA thioesterase I: OM33_11900, OM33_18990; acyl-CoA thioesterase II: OM33_02385.
Stearoyl-CoA => Oleoyl-CoA. Stearoyl-CoA + 2 Ferrocytochrome b5 + Oxygen + 2 H+ <=> Oleoyl-CoA + 2 Ferricytochrome b5 + 2 H2O (R02222, EC 1.14.19.1). Catalysed by stearoyl-CoA desaturase (Delta-9 desaturase): OM33_04300.
Links Stearoyl-CoA and Oleoyl-CoA. Stearoyl-CoA + NADPH + H+ + Oxygen <=> Oleoyl-CoA + NADP+ + 2 H2O (R12048, EC 1.14.19.-). Catalysed by NADPH-dependent stearoyl-CoA 9-desaturase: OM33_21620; stearoyl-CoA 9-desaturase NADPH oxidoreductase: OM33_21625.
Palmitoyl-CoA => Palmitoleoyl-CoA. Palmitoyl-CoA + 2 Ferrocytochrome b5 + Oxygen + 2 H+ <=> Palmitoleoyl-CoA + 2 Ferricytochrome b5 + 2 H2O (R12173, EC 1.14.19.1). Catalysed by stearoyl-CoA desaturase (Delta-9 desaturase): OM33_04300.
